CTP biosynthesis via de novo pathway in Aquarana catesbeiana

Class: Pyrimidine metabolism. Proteins placed by automatic annotation (unreviewed entries).

Sub-pathway: CTP from UDP
Step 2 of 2: CTP synthase (glutamine hydrolyzing) (EC 6.3.4.2). Genes: AB205_0102350 (A0A2G9RAI0)
  UTP + L-glutamine + ATP + H2O = CTP + L-glutamate + ADP + phosphate + 2 H(+) [RHEA:26426]
